Energy Metabolism in Hahella chejuensis KCTC 2396
Subsystem of EMBL GEMs Hahella chejuensis KCTC 2396, a genome-scale metabolic model of Hahella chejuensis KCTC 2396. It holds 4 reactions and 2 genes.
The model file names no subsystems; reactions are grouped by the subsystem or pathway that their identifiers have in BiGG, VMH, KEGG or MetaCyc, so a group may be only a fragment of its pathway.

1. Quinon:iron(III) oxidoreductase
   2 Fe3+ [extracellular space] + Ubiquinol [cytosol] => 2 Fe2+ [extracellular space] + 2 H+ [extracellular space] + Ubiquinone [cytosol]

2. Ferredoxin NADPH linked hydrogenase
   2 H2 + Nicotinamide adenine dinucleotide phosphate + Ferredoxin (oxidized form 4:2) <=> 3 H+ + Nicotinamide adenine dinucleotide phosphate - reduced + Ferredoxin (reduced form 4:2)  (cytosol)

3. NADH dehydrogenase
   3 H+ [cytosol] + Nicotinamide adenine dinucleotide - reduced [cytosol] + Ubiquinone [cytosol] => Nicotinamide adenine dinucleotide [cytosol] + 2 H+ [extracellular space] + Ubiquinol [cytosol]
   Genes: WP_011394106.1

4. Succinate dehydrogenase cytochrome b
   Flavin adenine dinucleotide reduced + Ubiquinone => Flavin adenine dinucleotide oxidized + Ubiquinol  (cytosol)
   Genes: WP_011395400.1